Organism: Solanum tuberosum
Source: MapMan bin assignment (Mercator4 v7, UniTato)

Mitochondrial ribosome biogenesis (123):
- LOC102581185 (uncharacterized LOC102581185)
- LOC102589641 (50S ribosomal protein L30)
- LOC102594603 (50S ribosomal protein L33-like)
- LOC102603013 (uncharacterized LOC102603013)
- LOC102603978 (54S ribosomal protein L24, mitochondrial)
- Soltu.DM.01G003930
- Soltu.DM.01G007490
- Soltu.DM.01G008330
- Soltu.DM.01G017660
- Soltu.DM.01G019110
- Soltu.DM.01G019120
- Soltu.DM.01G025210
- Soltu.DM.01G028790
- Soltu.DM.01G031340
- Soltu.DM.01G034530
- Soltu.DM.01G037370
- Soltu.DM.01G040450
- Soltu.DM.01G050250
- Soltu.DM.02G003600
- Soltu.DM.02G006710
- Soltu.DM.02G012870
- Soltu.DM.02G017620
- Soltu.DM.02G019360
- Soltu.DM.02G019370
- Soltu.DM.02G020820
- Soltu.DM.02G022510
- Soltu.DM.02G024230
- Soltu.DM.02G025150
- Soltu.DM.02G025410
- Soltu.DM.02G027610
- Soltu.DM.02G029050
- Soltu.DM.02G029060
- Soltu.DM.02G029280
- Soltu.DM.02G030240
- Soltu.DM.03G002560
- Soltu.DM.03G004190
- Soltu.DM.03G005890
- Soltu.DM.03G014180
- Soltu.DM.03G021210
- Soltu.DM.03G025810
- Soltu.DM.03G027980
- Soltu.DM.03G029060
- Soltu.DM.03G031510
- Soltu.DM.03G033590
- Soltu.DM.03G033830
- Soltu.DM.03G036100
- Soltu.DM.04G004710
- Soltu.DM.04G005390
- Soltu.DM.04G005500
- Soltu.DM.04G006090
- Soltu.DM.04G006980
- Soltu.DM.04G008410
- Soltu.DM.04G008740
- Soltu.DM.04G011770
- Soltu.DM.04G014760
- Soltu.DM.04G014880
- Soltu.DM.04G014900
- Soltu.DM.04G030240
- Soltu.DM.04G034300
- Soltu.DM.04G036330
- Soltu.DM.05G017220
- Soltu.DM.05G025540
- Soltu.DM.06G014630
- Soltu.DM.06G016170
- Soltu.DM.06G031930
- Soltu.DM.06G032690
- Soltu.DM.07G003710
- Soltu.DM.07G004400
- Soltu.DM.07G006290
- Soltu.DM.07G010000
- Soltu.DM.07G012740
- Soltu.DM.07G015180
- Soltu.DM.07G020760
- Soltu.DM.08G001650
- Soltu.DM.08G013820
- Soltu.DM.08G013840
- Soltu.DM.08G017010
- Soltu.DM.08G017350
- Soltu.DM.08G020280
- Soltu.DM.08G021160
- Soltu.DM.08G021310
- Soltu.DM.08G029820
- Soltu.DM.09G002990
- Soltu.DM.09G023680
- Soltu.DM.09G029160
- Soltu.DM.10G000340
- Soltu.DM.10G016320
- Soltu.DM.10G021980
- Soltu.DM.10G023400
- Soltu.DM.10G027190
- Soltu.DM.10G027270
- Soltu.DM.11G002440
- Soltu.DM.11G003470
- Soltu.DM.11G003860
- Soltu.DM.11G003930
- Soltu.DM.11G007600
- Soltu.DM.11G009460
- Soltu.DM.11G011320
- Soltu.DM.11G017040
- Soltu.DM.11G020410
- Soltu.DM.11G023960
- Soltu.DM.11G024340
- Soltu.DM.12G003520
- Soltu.DM.12G005800
- Soltu.DM.12G009760
- Soltu.DM.12G010990
- Soltu.DM.12G011010
- Soltu.DM.12G017380
- Soltu.DM.12G017610
- Soltu.DM.12G019820
- Soltu.DM.12G022580
- Soltu.DM.12G026480
- Soltu.DM.12G029810
- Sotub01g018220
- Sotub02g014940
- Sotub04g014430
- Sotub04g028460
- Sotub05g020020
- Sotub06g026370
- Sotub07g006690
- Sotub07g023570
- Sotub08g015280
- Sotub11g025710

Termination (8):
Soltu.DM.10G027570, Soltu.DM.09G023060, Soltu.DM.01G040180, Soltu.DM.04G017810, Soltu.DM.11G005040, Soltu.DM.09G019860, Soltu.DM.04G017820, Sotub03g022030

Aminoacyl-tRNA formation (20):
- Soltu.DM.01G036050
- Soltu.DM.07G024300
- Soltu.DM.07G016140
- Soltu.DM.01G051580
- Soltu.DM.05G026950
- Soltu.DM.03G023850
- Soltu.DM.03G033710
- Soltu.DM.01G023040
- Soltu.DM.01G052000
- Soltu.DM.07G004190
- Soltu.DM.01G030840
- Soltu.DM.09G027560
- Soltu.DM.10G003480
- Soltu.DM.05G025130
- Soltu.DM.02G020520
- Soltu.DM.04G030190
- Soltu.DM.01G051990
- Soltu.DM.12G004510
- Soltu.DM.01G000910
- Soltu.DM.01G046130

Plastidial ribosome biogenesis (91):
Soltu.DM.04G035720 Soltu.DM.03G014910 Soltu.DM.01G010290 Soltu.DM.08G014330 Soltu.DM.12G001840 Soltu.DM.02G032600 Soltu.DM.08G023950 Soltu.DM.01G010310 Sotub01g017150 Soltu.DM.06G009850 Soltu.DM.01G001730 Soltu.DM.01G026910 Sotub01g017810 Soltu.DM.06G020080 Soltu.DM.07G001140 PGSC0003DMG400034377 Soltu.DM.06G028420 Soltu.DM.04G034750 Soltu.DM.09G006110 Soltu.DM.03G035330 Soltu.DM.01G010280 Soltu.DM.06G027820 Soltu.DM.05G003110 Sotub02g008430 PGSC0003DMG400000878
Soltu.DM.10G012090 Soltu.DM.12G030210 Soltu.DM.05G007650 Soltu.DM.07G023030 Soltu.DM.03G019500 Sotub06g015540 Soltu.DM.05G002850 Soltu.DM.10G026290 Soltu.DM.05G006930 Soltu.DM.09G019220 Soltu.DM.04G004620 Soltu.DM.07G023330 Soltu.DM.01G018420 Sotub01g019490 Soltu.DM.12G002080 Soltu.DM.06G034750 Sotub01g015870 Soltu.DM.12G007410 Soltu.DM.10G030210 Soltu.DM.03G036310 Soltu.DM.12G021240 Soltu.DM.09G027020 Soltu.DM.04G005790 Sotub02g008420 Soltu.DM.08G022960
Soltu.DM.10G001930 Soltu.DM.08G030260 Soltu.DM.11G022230 Soltu.DM.05G014820 rps18 Soltu.DM.08G029600 Soltu.DM.01G050390 Soltu.DM.06G033010 Soltu.DM.12G000520 Soltu.DM.02G017420 PGSC0003DMG400038200 Soltu.DM.10G001170 Soltu.DM.05G005110 Soltu.DM.04G031850 Sotub08g009880 Soltu.DM.01G014630 Soltu.DM.02G033020 Soltu.DM.07G025320 Soltu.DM.05G022730 Sotub08g013550 Soltu.DM.03G004410 PGSC0003DMG400024039 Soltu.DM.01G017240 Soltu.DM.11G020850 Soltu.DM.06G033000
rps15 Soltu.DM.04G006090 Soltu.DM.03G024330 Soltu.DM.07G024030 Sotub06g035160 Sotub01g017160 Soltu.DM.12G020400 Sotub05g012140 Soltu.DM.05G007920 Sotub07g012120 Soltu.DM.02G033040 Sotub09g017110 Sotub01g017170 Soltu.DM.07G023950 Soltu.DM.02G010800 Soltu.DM.05G011730

Initiation (6):
Soltu.DM.01G051270 Soltu.DM.02G026600 Soltu.DM.07G000920 Soltu.DM.07G022380 Soltu.DM.08G028630 Soltu.DM.12G002790

Elongation (10):
Soltu.DM.01G014740, Soltu.DM.01G031330, Soltu.DM.03G025720, Soltu.DM.06G000650, Soltu.DM.06G026920, Soltu.DM.07G007490, Soltu.DM.08G025470, Soltu.DM.09G022340, Soltu.DM.10G018610, Soltu.DM.12G028920

7 (2):
Soltu.DM.07G005820, Soltu.DM.02G033080

MapMan bin: Protein biosynthesis > organellar translation machinery
Identifier: 17.6
Parent bin: Protein biosynthesis
Child terms with annotated genes: Protein biosynthesis > organellar translation machinery > mitochondrial ribosome biogenesis (123); Protein biosynthesis > organellar translation machinery > translation termination (8); Protein biosynthesis > organellar translation machinery > aminoacyl-tRNA formation (20); Protein biosynthesis > organellar translation machinery > plastidial ribosome biogenesis (91); Protein biosynthesis > organellar translation machinery > translation initiation (6); Protein biosynthesis > organellar translation machinery > translation elongation (10); 17 > 6 > 7 (2)
